# Glyoxylate and dicarboxylate metabolism - Eubacterium ventriosum
KEGG pathway evn00630
Organism: Eubacterium ventriosum (Prokaryotes > Bacteria > Clostridia > Eubacterium)
The steps and any description are KEGG's general ones. This genome's genes are matched to them by orthology.
Class: Metabolism > Carbohydrate metabolism

## Reactions
Acetyl-CoA => Acetoacetyl-CoA. 2 Acetyl-CoA <=> CoA + Acetoacetyl-CoA (R00238, EC 2.3.1.9). Catalysed by acetyl-CoA C-acetyltransferase: NQ558_06885.
2-Phosphoglycolate => Glycolate. 2-Phosphoglycolate + H2O <=> Glycolate + Orthophosphate (R01334, EC 3.1.3.18). Catalysed by phosphoglycolate phosphatase: NQ558_00565, NQ558_07490, NQ558_08745.
Glycine => L-Serine. 5,10-Methylenetetrahydrofolate + Glycine + H2O <=> Tetrahydrofolate + L-Serine (R00945, EC 2.1.2.1). Catalysed by glycine hydroxymethyltransferase: NQ558_09265.
Hydroxypyruvate => D-Glycerate. D-Glycerate + NAD+ <=> Hydroxypyruvate + NADH + H+ (R01388, EC 1.1.1.29). Catalysed by glycerate dehydrogenase: NQ558_09905.
Acetyl-CoA + Oxaloacetate <=> Citrate. Citrate + CoA <=> Acetyl-CoA + H2O + Oxaloacetate (R00351, EC 2.3.3.1, 2.3.3.5). Catalysed by citrate synthase: NQ558_05885, NQ558_06635, NQ558_11215.
Citrate <=> cis-Aconitate. Citrate <=> cis-Aconitate + H2O (R01325, EC 4.2.1.3). Catalysed by aconitate hydratase: NQ558_01840.
cis-Aconitate <=> Isocitrate. Isocitrate <=> cis-Aconitate + H2O (R01900, EC 4.2.1.3). Catalysed by aconitate hydratase: NQ558_01840.
Glycolate <=> Glyoxylate. Glycolate + NAD+ <=> Glyoxylate + NADH + H+ (R00717, EC 1.1.1.29). Catalysed by glycerate dehydrogenase: NQ558_09905.
L-Glutamate => L-Glutamine. ATP + L-Glutamate + Ammonia <=> ADP + Orthophosphate + L-Glutamine (R00253, EC 6.3.1.2). Catalysed by glutamine synthetase: glnA (NQ558_00545), NQ558_04395.
L-Glutamine + 2-Oxoglutarate => L-Glutamate. 2 L-Glutamate + 2 Oxidized ferredoxin <=> L-Glutamine + 2-Oxoglutarate + 2 Reduced ferredoxin + 2 H+ (R00021, EC 1.4.7.1). Catalysed by glutamate synthase (ferredoxin): gltB (NQ558_06390).
D-Glycerate => 2-Phospho-D-glycerate. D-Glycerate + ATP <=> 2-Phospho-D-glycerate + ADP (R08572, EC 2.7.1.165). Catalysed by glycerate 2-kinase: NQ558_04805.
Ethylene glycol <=> Glycolaldehyde. Ethylene glycol + NAD+ <=> Glycolaldehyde + NADH + H+ (R01781, EC 1.1.1.77). Catalysed by lactaldehyde reductase: fucO (NQ558_05005).
